L-isoleucine biosynthesis in Pilimelia terevasa

Class: Amino-acid biosynthesis. Proteins placed by automatic annotation (unreviewed entries).

Sub-pathway: L-isoleucine from 2-oxobutanoate
Step 4 of 4: branched-chain-amino-acid transaminase (EC 2.6.1.42). Genes: ilvE (GCM10010124_13310, A0A8J3FJ46)
  L-isoleucine + 2-oxoglutarate = (S)-3-methyl-2-oxopentanoate + L-glutamate [RHEA:24801]
  L-leucine + 2-oxoglutarate = 4-methyl-2-oxopentanoate + L-glutamate [RHEA:18321]
  L-valine + 2-oxoglutarate = 3-methyl-2-oxobutanoate + L-glutamate [RHEA:24813]
Step 4 of 4: branched-chain-amino-acid transaminase (EC 2.6.1.42). Genes: ilvE (GCM10010124_10160, A0A8J3BGF1)
  L-isoleucine + 2-oxoglutarate = (S)-3-methyl-2-oxopentanoate + L-glutamate [RHEA:24801]
  L-valine + 2-oxoglutarate = 3-methyl-2-oxobutanoate + L-glutamate [RHEA:24813]
  L-leucine + 2-oxoglutarate = 4-methyl-2-oxopentanoate + L-glutamate [RHEA:18321]

Not placed at a step:
Other members. Genes: ilvC (GCM10010124_10130, A0A8J3BH95)
